Mitophagy

Organism: Drosophila melanogaster
Source: Reactome R-DME-5205647; GO: mitophagy (GO:0000423)

Inferred computationally, by protein orthology, from the curated human pathway; names of forms and residue numbers follow that pathway's proteins.

PMID: 21179058

Part of: Selective autophagy
Child pathways:
- PINK1-PRKN Mediated Mitophagy
- Receptor Mediated Mitophagy

Genes (sub-pathways included) (26): Atg1, Atg9, CG17139, CG17140, CG5676, CkIIalpha, CkIIbeta, IKKepsilon, Marf, Pgam5, Pink1, Porin2, RpL40, RpS27A, Tom20, Ubc10, Ubi-p5E, Ubi-p63E, Uev1A, ben, fzo, key, mTerf3, park, porin, ref(2)P